# Carbon fixation in photosynthetic organisms - Propioniciclava coleopterorum
KEGG pathway prv00710
Organism: Propioniciclava coleopterorum (Prokaryotes > Bacteria > Actinomycetota > Propioniciclava)
Projected from a reference pathway through KEGG orthologs, so not all of it need apply to this organism.
Only part of this genome's gene assignments is listed here.
Class: Metabolism > Energy metabolism

[CAM (Crassulacean acid metabolism), dark (module M00168, complete in this genome)]
Step 1: Phosphoenolpyruvate + CO2 => Oxaloacetate. Orthophosphate + Oxaloacetate <=> H2O + Phosphoenolpyruvate + CO2 (R00345, EC 4.1.1.31). Catalysed by phosphoenolpyruvate carboxylase: ppc (G7070_16900).
Step 2: Oxaloacetate => (S)-Malate. (S)-Malate + NAD+ <=> Oxaloacetate + NADH + H+ (R00342, EC 1.1.1.37). Catalysed by malate dehydrogenase: G7070_13270.

[Reductive pentose phosphate cycle (Calvin cycle) (module M00165, partly present)]
Step 1: CO2 + D-Ribulose 1,5-bisphosphate => 3-Phospho-D-glycerate. Reaction R00024.
Step 2: 3-Phospho-D-glycerate => 3-Phospho-D-glyceroyl phosphate. Reaction R01512.
Step 3: 3-Phospho-D-glyceroyl phosphate => D-Glyceraldehyde 3-phosphate. D-Glyceraldehyde 3-phosphate + Orthophosphate + NAD+ <=> 3-Phospho-D-glyceroyl phosphate + NADH + H+ (R01061, EC 1.2.1.12). Catalysed by glyceraldehyde 3-phosphate dehydrogenase (phosphorylating): gap (G7070_12880).
Step 4: D-Glyceraldehyde 3-phosphate => Glycerone phosphate. Reaction R01015.
Step 5: D-Glyceraldehyde 3-phosphate + Glycerone phosphate => D-Fructose 1,6-bisphosphate. D-Fructose 1,6-bisphosphate <=> Glycerone phosphate + D-Glyceraldehyde 3-phosphate (R01068, EC 4.1.2.13). Catalysed by fructose-bisphosphate aldolase, class II: fbaA (G7070_11005).
Step 6: D-Fructose 1,6-bisphosphate => D-Fructose 6-phosphate. Reaction R00762.
Step 7: D-Fructose 6-phosphate + D-Glyceraldehyde 3-phosphate <=> D-Erythrose 4-phosphate + D-Xylulose 5-phosphate (R01067, EC 2.2.1.1). Catalysed by transketolase: G7070_10535.
Step 8: D-Erythrose 4-phosphate + Glycerone phosphate => Sedoheptulose 1,7-bisphosphate. Sedoheptulose 1,7-bisphosphate <=> Glycerone phosphate + D-Erythrose 4-phosphate (R01829, EC 4.1.2.13). Catalysed by fructose-bisphosphate aldolase, class II: fbaA.
Step 9: From the product of step 7: D-Erythrose 4-phosphate + D-Fructose 6-phosphate => Sedoheptulose 7-phosphate + D-Glyceraldehyde 3-phosphate. Sedoheptulose 7-phosphate + D-Glyceraldehyde 3-phosphate <=> D-Erythrose 4-phosphate + D-Fructose 6-phosphate (R08575, EC 2.2.1.2). Catalysed by transaldolase: tal (G7070_12925).
Step 10: From the product of step 8: Sedoheptulose 1,7-bisphosphate => Sedoheptulose 7-phosphate. Reaction R01845.
Step 11: Sedoheptulose 7-phosphate + D-Glyceraldehyde 3-phosphate <=> D-Ribose 5-phosphate + D-Xylulose 5-phosphate (R01641, EC 2.2.1.1). Catalysed by transketolase: G7070_10535.
Step 12: D-Ribose 5-phosphate <=> D-Ribulose 5-phosphate (R01056, EC 5.3.1.6). Catalysed by ribose 5-phosphate isomerase B: rpiB (G7070_17225).
Step 13: From the product of step 11: D-Xylulose 5-phosphate => D-Ribulose 5-phosphate. D-Ribulose 5-phosphate <=> D-Xylulose 5-phosphate (R01529, EC 5.1.3.1). Catalysed by ribulose-phosphate 3-epimerase: rpe (G7070_16335).
Step 14: D-Ribulose 5-phosphate => D-Ribulose 1,5-bisphosphate. Reaction R01523.

[Further reactions]
* Pyruvate => Phosphoenolpyruvate. ATP + Pyruvate + Orthophosphate <=> AMP + Phosphoenolpyruvate + Diphosphate (R00206, EC 2.7.9.1). Catalysed by pyruvate, orthophosphate dikinase: G7070_04000.

[Modules complete in this genome]
* CAM (Crassulacean acid metabolism), dark (M00168)
